Ectoine biosynthesis in Salibacterium qingdaonense

Class: Amine and polyamine biosynthesis. Proteins placed by automatic annotation (unreviewed entries).

Sub-pathway: L-ectoine from L-aspartate 4-semialdehyde
Step 1 of 3: diaminobutyrate--2-oxoglutarate transaminase (EC 2.6.1.76). Genes: SAMN04488054_11226 (A0A1I4MJS1)
  L-2,4-diaminobutanoate + 2-oxoglutarate = L-aspartate 4-semialdehyde + L-glutamate [RHEA:11160]
Step 2 of 3: diaminobutyrate acetyltransferase (EC 2.3.1.178). Genes: ectA (SAMN04488054_11225, A0A1I4MIP3)
  L-2,4-diaminobutanoate + acetyl-CoA = (2S)-4-acetamido-2-aminobutanoate + CoA + H(+) [RHEA:16901]
Step 3 of 3: ectoine synthase (EC 4.2.1.108). Genes: ectC (SAMN04488054_11227, A0A1I4MJA3)
  (2S)-4-acetamido-2-aminobutanoate = L-ectoine + H2O [RHEA:17281]
